One carbon pool by folate - Corynebacterium felinum
KEGG pathway cfeu00670
Organism: Corynebacterium felinum (Prokaryotes > Bacteria > Actinomycetota > Corynebacterium)
Derived from the reference map by orthology, which does not show that the pathway is active here.
Class: Metabolism > Metabolism of cofactors and vitamins

C1-unit interconversion, prokaryotes (module M00140, complete in this genome)
Step 1: Tetrahydrofolate <=> 5,10-Methylenetetrahydrofolate. 5,10-Methylenetetrahydrofolate + Glycine + H2O <=> Tetrahydrofolate + L-Serine (R00945, EC 2.1.2.1). Catalysed by glycine hydroxymethyltransferase: glyA1 (CFELI_04485).
Step 2: 5,10-Methylenetetrahydrofolate <=> 5,10-Methenyltetrahydrofolate. 5,10-Methylenetetrahydrofolate + NADP+ <=> 5,10-Methenyltetrahydrofolate + NADPH (R01220, EC 1.5.1.5). Catalysed by methylenetetrahydrofolate dehydrogenase (NADP+) / methenyltetrahydrofolate cyclohydrolase: folD (CFELI_02600).
Step 3: 5,10-Methenyltetrahydrofolate <=> 10-Formyltetrahydrofolate. 5,10-Methenyltetrahydrofolate + H2O <=> 10-Formyltetrahydrofolate + H+ (R01655, EC 3.5.4.9). Catalysed by methylenetetrahydrofolate dehydrogenase (NADP+) / methenyltetrahydrofolate cyclohydrolase: folD.
Step 4: 10-Formyltetrahydrofolate <=> Tetrahydrofolate. Tetrahydrofolate + Formate + ATP <=> ADP + Orthophosphate + 10-Formyltetrahydrofolate (R00943, EC 6.3.4.3). Catalysed by formate--tetrahydrofolate ligase: fhs (CFELI_06985).

Methionine degradation (module M00035, partly present)
Step 1: L-Methionine => S-Adenosyl-L-methionine. Orthophosphate + Diphosphate + S-Adenosyl-L-methionine <=> ATP + L-Methionine + H2O (R00177, EC 2.5.1.6). Catalysed by S-adenosylmethionine synthetase: metK (CFELI_07410).
Step 2: S-Adenosyl-L-methionine => S-Adenosyl-L-homocysteine. S-Adenosyl-L-methionine + DNA cytosine <=> S-Adenosyl-L-homocysteine + 5-Methylcytosine in DNA (R04858, EC 2.1.1.37). Catalysed by DNA (cytosine-5)-methyltransferase 1: aplIM1 (CFELI_05030), aplIM2 (CFELI_05040).
Step 3: S-Adenosyl-L-homocysteine => L-Homocysteine. S-Adenosyl-L-homocysteine + H2O <=> Adenosine + L-Homocysteine (R00192, EC 3.13.2.1). Catalysed by adenosylhomocysteinase: ahcY (CFELI_03120).
Step 4: L-Serine + L-Homocysteine => L-Cystathionine. Reaction R01290. No gene is listed for this step.

Further reactions
5-Methyltetrahydrofolate <=> Tetrahydrofolate. 5-Methyltetrahydrofolate + L-Homocysteine <=> Tetrahydrofolate + L-Methionine (R00946, EC 2.1.1.13). Catalysed by 5-methyltetrahydrofolate--homocysteine methyltransferase: metH (CFELI_07020).
Tetrahydrofolate <=> 5,10-Methylenetetrahydrofolate. [Protein]-S8-aminomethyldihydrolipoyllysine + Tetrahydrofolate <=> Dihydrolipoylprotein + 5,10-Methylenetetrahydrofolate + Ammonia (R04125, EC 2.1.2.10). Catalysed by glycine cleavage system T protein (aminomethyltransferase): gcvT (CFELI_09645).
5,10-Methylenetetrahydrofolate <=> Dihydrofolate. dUMP + 5,10-Methylenetetrahydrofolate <=> Dihydrofolate + dTMP (R02101, EC 2.1.1.45). Catalysed by thymidylate synthase: thyA (CFELI_03775).
Dihydrofolate <=> Tetrahydrofolate. Tetrahydrofolate + NAD+ <=> Dihydrofolate + NADH + H+ (R00936, EC 1.5.1.3). Catalysed by dihydrofolate reductase: folA (CFELI_03770).
Dihydrofolate <=> Tetrahydrofolate. Tetrahydrofolate + NADP+ <=> Dihydrofolate + NADPH + H+ (R00939, EC 1.5.1.3). Catalysed by dihydrofolate reductase: folA.
5,10-Methylenetetrahydrofolate <=> Tetrahydrofolate. 5,10-Methylenetetrahydrofolate + dUMP + NADPH + H+ <=> Tetrahydrofolate + dTMP + NADP+ (R06613, EC 2.1.1.148). Catalysed by thymidylate synthase (FAD): thyX (CFELI_08275).
5,10-Methylenetetrahydrofolate => 5-Methyltetrahydrofolate. 5-Methyltetrahydrofolate + NAD+ <=> 5,10-Methylenetetrahydrofolate + NADH + H+ (R07168, EC 1.5.1.54). Catalysed by methylenetetrahydrofolate reductase (NADH): metF (CFELI_09400).
5,10-Methenyltetrahydrofolate => Folinic acid. Folinic acid <=> 5,10-Methenyltetrahydrofolate + H2O (R02300, EC 2.1.2.10). Catalysed by glycine cleavage system T protein (aminomethyltransferase): gcvT.
Folinic acid => 5,10-Methenyltetrahydrofolate. ATP + Folinic acid + H+ <=> ADP + Orthophosphate + 5,10-Methenyltetrahydrofolate (R02301, EC 6.3.3.2). Catalysed by 5-formyltetrahydrofolate cyclo-ligase: CFELI_03970.
5,10-Methenyltetrahydrofolate => Tetrahydrofolate. 5'-Phosphoribosylglycinamide + 5,10-Methenyltetrahydrofolate + H2O <=> 5'-Phosphoribosyl-N-formylglycinamide + Tetrahydrofolate (R04326, EC 2.1.2.2). Catalysed by phosphoribosylglycinamide formyltransferase 1: purN (CFELI_03880).
10-Formyltetrahydrofolate <=> Tetrahydrofolate. 10-Formyltetrahydrofolate + 5'-Phosphoribosylglycinamide <=> Tetrahydrofolate + 5'-Phosphoribosyl-N-formylglycinamide (R04325, EC 2.1.2.2). Catalysed by phosphoribosylglycinamide formyltransferase 1: purN.
10-Formyltetrahydrofolate <=> Tetrahydrofolate. 10-Formyltetrahydrofolate + 1-(5'-Phosphoribosyl)-5-amino-4-imidazolecarboxamide <=> Tetrahydrofolate + 1-(5'-Phosphoribosyl)-5-formamido-4-imidazolecarboxamide (R04560, EC 2.1.2.3). Catalysed by phosphoribosylaminoimidazolecarboxamide formyltransferase / IMP cyclohydrolase: purH (CFELI_03885).
Folate => Tetrahydrofolate. Tetrahydrofolate + 2 NAD+ <=> Folate + 2 NADH + 2 H+ (R00937, EC 1.5.1.3). Catalysed by dihydrofolate reductase: folA.
Folate => Tetrahydrofolate. Tetrahydrofolate + 2 NADP+ <=> Folate + 2 NADPH + 2 H+ (R00940, EC 1.5.1.3). Catalysed by dihydrofolate reductase: folA.
Folate <=> Dihydrofolate. Dihydrofolate + NAD+ <=> Folate + NADH + H+ (R02235, EC 1.5.1.3). Catalysed by dihydrofolate reductase: folA.
Folate <=> Dihydrofolate. Dihydrofolate + NADP+ <=> Folate + NADPH + H+ (R02236, EC 1.5.1.3). Catalysed by dihydrofolate reductase: folA.

Other genes on the map
gcvP (CFELI_09640): Glycine dehydrogenase (decarboxylating) [K00281; EC 1.4.4.2]
lpd (CFELI_01135): Dihydrolipoyl dehydrogenase [K00382; EC 1.8.1.4]
gcvH (CFELI_09650): Glycine cleavage system H protein [K02437]

Modules complete in this genome
Tetrahydrofolate biosynthesis, GTP => THF (M00126)
C1-unit interconversion, prokaryotes (M00140)
Glycine cleavage system (M00621)
